Organism: Salicibibacter halophilus. Proteins placed by automatic annotation (unreviewed entries).

Sub-pathway: 2-oxobutanoate from L-threonine
Step 1 of 1: threonine ammonia-lyase (EC 4.3.1.19). Genes: ilvA (EPH95_01420, A0A514LDQ8)
  L-threonine = 2-oxobutanoate + NH4(+) [RHEA:22108]

Sub-pathway: L-isoleucine from 2-oxobutanoate
Step 1 of 4: acetolactate synthase (EC 2.2.1.6). Genes: ilvN (EPH95_07565, A0A514LGS4), ilvB (EPH95_07570, A0A514LGU5)
  2 pyruvate + H(+) = (2S)-2-acetolactate + CO2 [RHEA:25249]
Step 2 of 4: ketol-acid reductoisomerase (NADP(+)) (EC 1.1.1.86); ketol-acid reductoisomerase [NAD(P)(+)] (EC 1.1.1.383). Genes: ilvC (EPH95_07560, A0A514LGS5)
  (2R)-2,3-dihydroxy-3-methylbutanoate + NADP(+) = (2S)-2-acetolactate + NADPH + H(+) [RHEA:22068]
  (2R,3R)-2,3-dihydroxy-3-methylpentanoate + NADP(+) = (S)-2-ethyl-2-hydroxy-3-oxobutanoate + NADPH + H(+) [RHEA:13493]
Step 3 of 4: dihydroxy-acid dehydratase (EC 4.2.1.9). Genes: ilvD (EPH95_17060, A0A514LLD9)
  (2R,3R)-2,3-dihydroxy-3-methylpentanoate = (S)-3-methyl-2-oxopentanoate + H2O [RHEA:27694]
  (2R)-2,3-dihydroxy-3-methylbutanoate = 3-methyl-2-oxobutanoate + H2O [RHEA:24809]
Step 4 of 4: branched-chain-amino-acid transaminase (EC 2.6.1.42). Genes: ilvE (EPH95_07580, A0A514LIF0)
  L-isoleucine + 2-oxoglutarate = (S)-3-methyl-2-oxopentanoate + L-glutamate [RHEA:24801]
  L-valine + 2-oxoglutarate = 3-methyl-2-oxobutanoate + L-glutamate [RHEA:24813]
  L-leucine + 2-oxoglutarate = 4-methyl-2-oxopentanoate + L-glutamate [RHEA:18321]
Step 4 of 4: branched-chain-amino-acid transaminase (EC 2.6.1.42). Genes: EPH95_12580 (A0A514LJ68)
  L-valine + 2-oxoglutarate = 3-methyl-2-oxobutanoate + L-glutamate [RHEA:24813]
  L-isoleucine + 2-oxoglutarate = (S)-3-methyl-2-oxopentanoate + L-glutamate [RHEA:24801]
  L-leucine + 2-oxoglutarate = 4-methyl-2-oxopentanoate + L-glutamate [RHEA:18321]

Pathway: L-isoleucine biosynthesis (amino-acid biosynthesis) in Salicibibacter halophilus.
